One subsystem of EMBL GEMs Corynebacterium nuruki S6 4, a genome-scale metabolic model of Corynebacterium nuruki S6 4: 37 reactions and 17 genes.
The model file names no subsystems; reactions are grouped by the subsystem or pathway that their identifiers have in BiGG, VMH, KEGG or MetaCyc, so a group may be only a fragment of its pathway.

1. Acetyl-CoA C-acyltransferase (decanoyl-CoA) (r), EC 2.3.1.9
   3-Oxododecanoyl-CoA + CoA → Acetyl-CoA + Decanoyl-CoA (n-C10:0CoA)  (cytosol)
   Genes: WP_010122132.1

2. Acetyl-CoA C-acetyltransferase, EC 2.3.1.9
   2 Acetyl-CoA ⇌ Acetoacetyl-CoA + CoA  (cytosol)
   Genes: WP_010119556.1 or WP_010120022.1 or WP_010121807.1 or WP_010121955.1 or WP_010122132.1

3. 3-hydroxyacyl-CoA dehydrogenase (acetoacetyl-CoA), EC 1.1.1.35
   Acetoacetyl-CoA + H+ + NADH ⇌ (S)-3-Hydroxybutanoyl-CoA + NAD+  (cytosol)
   Genes: WP_010121957.1 or WP_010122430.1

4. 3-hydroxyacyl-CoA dehydratase (3-hydroxybutanoyl-CoA), EC 4.2.1.55
   (S)-3-Hydroxybutanoyl-CoA ⇌ Crotonoyl-CoA + H2O  (cytosol)
   Genes: WP_010119378.1 or WP_010121953.1 or WP_010122033.1 or WP_010122849.1

5. Acyl-CoA dehydrogenase (butanoyl-CoA), EC 1.3.99.3
   Butanoyl-CoA + FAD ⇌ Crotonoyl-CoA + FADH2  (cytosol)
   Genes: WP_010119317.1 or WP_010119370.1 or WP_010120020.1 or WP_010121447.1 or WP_010122312.1

6. 3-ketoacyl-CoA thiolase, EC 2.3.1.9
   Acetoacetyl-CoA + CoA → 2 Acetyl-CoA  (cytosol)
   Genes: WP_010122132.1

7. Acetyl-CoA C-acyltransferase (butanoyl-CoA) (r), EC 2.3.1.9
   Acetyl-CoA + Butanoyl-CoA ⇌ 3-Oxohexanoyl-CoA + CoA  (cytosol)
   Genes: WP_010121807.1 or WP_010122132.1

8. 3-hydroxyacyl-CoA dehydrogenase (3-oxohexanoyl-CoA), EC 1.1.1.35
   3-Oxohexanoyl-CoA + H+ + NADH ⇌ (S)-3-Hydroxyhexanoyl-CoA + NAD+  (cytosol)
   Genes: WP_010121957.1 or WP_010122430.1

9. 3-hydroxyacyl-CoA dehydratase (3-hydroxyhexanoyl-CoA), EC 4.2.1.74
   (S)-3-Hydroxyhexanoyl-CoA ⇌ H2O + Trans-Hex-2-enoyl-CoA  (cytosol)
   Genes: WP_010119378.1 or WP_010121953.1 or WP_010121956.1 or WP_010122849.1

10. Acyl-CoA dehydrogenase (hexanoyl-CoA), EC 1.3.99.3
   FAD + Hexanoyl-CoA (n-C6:0CoA) ⇌ FADH2 + Trans-Hex-2-enoyl-CoA  (cytosol)
   Genes: WP_010119317.1 or WP_010119370.1 or WP_010120020.1 or WP_010121447.1 or WP_010122312.1

11. Acetyl-CoA C-acyltransferase (hexanoyl-CoA) (r), EC 2.3.1.9
   Acetyl-CoA + Hexanoyl-CoA (n-C6:0CoA) ⇌ 3-Oxooctanoyl-CoA + CoA  (cytosol)
   Genes: WP_010122132.1

12. 3-hydroxyacyl-CoA dehydrogenase (3-oxooctanoyl-CoA), EC 1.1.1.35
   3-Oxooctanoyl-CoA + H+ + NADH ⇌ (S)-3-Hydroxyoctanoyl-CoA + NAD+  (cytosol)
   Genes: WP_010121957.1 or WP_010122430.1

13. 3-hydroxyacyl-CoA dehydratase (3-hydroxyoctanoyl-CoA), EC 4.2.1.74
   (S)-3-Hydroxyoctanoyl-CoA ⇌ H2O + Trans-Oct-2-enoyl-CoA  (cytosol)
   Genes: WP_010119378.1 or WP_010121953.1 or WP_010121956.1 or WP_010122849.1

14. Acyl-CoA dehydrogenase (octanoyl-CoA), EC 1.3.99.3
   FAD + Octanoyl-CoA (n-C8:0CoA) ⇌ FADH2 + Trans-Oct-2-enoyl-CoA  (cytosol)
   Genes: WP_010119317.1 or WP_010119370.1 or WP_010120020.1 or WP_010121447.1 or WP_010122312.1

15. Acetyl-CoA C-acyltransferase (octanoyl-CoA) (r), EC 2.3.1.9
   Acetyl-CoA + Octanoyl-CoA (n-C8:0CoA) ⇌ 3-Oxodecanoyl-CoA + CoA  (cytosol)
   Genes: WP_010122132.1

16. 3-hydroxyacyl-CoA dehydrogenase (3-oxodecanoyl-CoA), EC 1.1.1.35
   3-Oxodecanoyl-CoA + H+ + NADH ⇌ (S)-3-Hydroxydecanoyl-CoA + NAD+  (cytosol)
   Genes: WP_010121957.1 or WP_010122430.1

17. 3-hydroxyacyl-CoA dehydratase (3-hydroxydecanoyl-CoA), EC 4.2.1.74
   (S)-3-Hydroxydecanoyl-CoA ⇌ Trans-Dec-2-enoyl-CoA + H2O  (cytosol)
   Genes: WP_010119378.1 or WP_010121953.1 or WP_010121956.1 or WP_010122849.1

18. Acyl-CoA dehydrogenase (decanoyl-CoA), EC 1.3.99.3
   Decanoyl-CoA (n-C10:0CoA) + FAD ⇌ Trans-Dec-2-enoyl-CoA + FADH2  (cytosol)
   Genes: WP_010119317.1 or WP_010119370.1 or WP_010120020.1 or WP_010121447.1 or WP_010122312.1

19. Acetyl-CoA C-acyltransferase (dodecanoyl-CoA) (r), EC 2.3.1.9
   Acetyl-CoA + Dodecanoyl-CoA (n-C12:0CoA) ⇌ 3-Oxotetradecanoyl-CoA + CoA  (cytosol)
   Genes: WP_010122132.1

20. 3-hydroxyacyl-CoA dehydrogenase (3-oxotetradecanoyl-CoA), EC 1.1.1.35
   3-Oxotetradecanoyl-CoA + H+ + NADH ⇌ (S)-3-Hydroxytetradecanoyl-CoA + NAD+  (cytosol)
   Genes: WP_010121957.1 or WP_010122430.1

21. 3-hydroxyacyl-CoA dehydratase (3-hydroxytetradecanoyl-CoA), EC 4.2.1.74
   (S)-3-Hydroxytetradecanoyl-CoA ⇌ H2O + Trans-Tetradec-2-enoyl-CoA  (cytosol)
   Genes: WP_010119378.1 or WP_010121953.1 or WP_010121956.1 or WP_010122849.1

22. Acyl-CoA dehydrogenase (tetradecanoyl-CoA), EC 1.3.99.3
   FAD + Tetradecanoyl-CoA (n-C14:0CoA) ⇌ FADH2 + Trans-Tetradec-2-enoyl-CoA  (cytosol)
   Genes: WP_010119317.1 or WP_010119370.1 or WP_010120020.1 or WP_010121447.1 or WP_010122312.1

23. 3-cis-2-trans-enoyl-CoA isomerase, EC 5.3.3.8
   Tetradecenoyl-CoA (n-C14:1CoA) ⇌ Trans-Tetradec-2-enoyl-CoA  (cytosol)
   Genes: WP_010119378.1 or WP_010121953.1

24. Acetyl-CoA C-acyltransferase (tetradecanoyl-CoA) (r), EC 2.3.1.9
   Acetyl-CoA + Tetradecanoyl-CoA (n-C14:0CoA) ⇌ 3-Oxohexadecanoyl-CoA + CoA  (cytosol)
   Genes: WP_010122132.1

25. 3-hydroxyacyl-CoA dehydrogenase (3-oxohexadecanoyl-CoA), EC 1.1.1.35
   3-Oxohexadecanoyl-CoA + H+ + NADH ⇌ (S)-3-Hydroxyhexadecanoyl-CoA + NAD+  (cytosol)
   Genes: WP_010121957.1 or WP_010122430.1

26. 3-hydroxyacyl-CoA dehydratase (3-hydroxyhexadecanoyl-CoA), EC 4.2.1.74
   (S)-3-Hydroxyhexadecanoyl-CoA ⇌ H2O + Trans-Hexadec-2-enoyl-CoA  (cytosol)
   Genes: WP_010119378.1 or WP_010121953.1 or WP_010121956.1 or WP_010122849.1

27. Acyl-CoA dehydrogenase (hexadecanoyl-CoA), EC 1.3.99.3
   FAD + Palmitoyl-CoA (n-C16:0CoA) ⇌ FADH2 + Trans-Hexadec-2-enoyl-CoA  (cytosol)
   Genes: WP_010119317.1 or WP_010119370.1 or WP_010120020.1 or WP_010121447.1 or WP_010122312.1

28. 3-cis-2-trans-enoyl-CoA isomerase, EC 5.3.3.8
   Hexadecenoyl-CoA (n-C16:1CoA) ⇌ Trans-Hexadec-2-enoyl-CoA  (cytosol)
   Genes: WP_010119378.1 or WP_010121953.1

29. 3-hydroxyacyl-CoA dehydrogenase (3-oxohexadecanoyl-CoA), EC 1.1.1.35
   (S)-3-Hydroxyhexadecanoyl-CoA + NAD+ → 3-Oxohexadecanoyl-CoA + H+ + NADH  (cytosol)

30. Acetyl-CoA acyltransferase (hexadecanoyl-CoA), (r)
   3-Oxooctadecanoyl-CoA + CoA ⇌ Acetyl-CoA + Palmitoyl-CoA (n-C16:0CoA)  (cytosol)
   Genes: WP_010122132.1

31. Acyl-CoA dehydrogenase (dodecanoyl-CoA), EC 1.3.99.3
   Dodecanoyl-CoA (n-C12:0CoA) + FAD → Trans-Dodec-2-enoyl-CoA + FADH2  (cytosol)
   Genes: WP_010119317.1 or WP_010119370.1 or WP_010120020.1 or WP_010121447.1 or WP_010122312.1

32. 3-hydroxyacyl-CoA dehydratase (3-hydroxydodecanoyl-CoA), EC 4.2.1.74
   (S)-3-Hydroxydodecanoyl-CoA ⇌ Trans-Dodec-2-enoyl-CoA + H2O  (cytosol)
   Genes: WP_010119378.1 or WP_010121953.1 or WP_010122849.1

33. Acyl-CoA dehydrogenase (octadecanoyl-CoA)
   FAD + Stearoyl-CoA (n-C18:0CoA) ⇌ FADH2 + Trans-Octadec-2-enoyl-CoA  (cytosol)
   Genes: WP_010119317.1 or WP_010119370.1 or WP_010120020.1 or WP_010121447.1 or WP_010122312.1

34. 3-cis-2-trans-enoyl-CoA isomerase, EC 5.3.3.8
   Octadecenoyl-CoA (n-C18:1CoA) ⇌ Trans-Octadec-2-enoyl-CoA  (cytosol)
   Genes: WP_010119378.1 or WP_010121953.1

35. 3-hydroxyacyl-CoA dehydratase (3-hydroxyoctadecanoyl-CoA), EC 4.2.1.134
   (S)-3-Hydroxyoctadecanoyl-CoA ⇌ H2O + Trans-Octadec-2-enoyl-CoA  (cytosol)
   Genes: WP_010119378.1 or WP_010121953.1

36. 3-hydroxyacyl-CoA dehydrogenase (3-oxododecanoyl-CoA), EC 1.1.1.35
   3-Oxododecanoyl-CoA + H+ + NADH ⇌ (S)-3-Hydroxydodecanoyl-CoA + NAD+  (cytosol)
   Genes: WP_010121957.1 or WP_010122430.1

37. 3-hydroxyacyl-CoA dehydrogenase (3-oxooctadecanoyl-CoA), peroxisomal, EC 1.1.1.35
   3-Oxooctadecanoyl-CoA + H+ + NADH ⇌ (S)-3-Hydroxyoctadecanoyl-CoA + NAD+  (cytosol)
   Genes: WP_010121957.1 or WP_010122430.1

Subsystem: Membrane Lipid Metabolism